Organism: Aeromonas diversa CDC 2478-85. Proteins placed by automatic annotation (unreviewed entries).

Sub-pathway: 1-deoxy-D-xylulose 5-phosphate from D-glyceraldehyde 3-phosphate and pyruvate
Step 1 of 1: 1-deoxy-D-xylulose-5-phosphate synthase (EC 2.2.1.7). Genes: dxs (G114_02829, N9U506)
  D-glyceraldehyde 3-phosphate + pyruvate + H(+) = 1-deoxy-D-xylulose 5-phosphate + CO2 [RHEA:12605]

Pathway: 1-deoxy-D-xylulose 5-phosphate biosynthesis (metabolic intermediate biosynthesis) in Aeromonas diversa CDC 2478-85.
